Organism: Lupinus albus
Source: MapMan bin assignment (PLAZA 5.0)

Genes assigned to this bin (2):
- Lalb_Chr13g0296421
- Lalb_Chr12g0203311

MapMan bin: Nucleotide metabolism > pyrimidines > de novo biosynthesis > carbamoyl phosphate synthetase heterodimer > small subunit
Identifier: 6.2.1.1.2
Parent bin: Nucleotide metabolism > pyrimidines > de novo biosynthesis > carbamoyl phosphate synthetase heterodimer
